L-lysine biosynthesis via AAA pathway in Echinicola vietnamensis DSM 17526

Class: Amino-acid biosynthesis. Proteins placed by automatic annotation (unreviewed entries).

Sub-pathway: L-lysine from L-alpha-aminoadipate (fungal route)
Step 3 of 3: saccharopine dehydrogenase (NAD(+), L-lysine-forming) (EC 1.5.1.7). Genes: Echvi_1587 (L0FX15)
  L-saccharopine + NAD(+) + H2O = L-lysine + 2-oxoglutarate + NADH + H(+) [RHEA:12440]
